Organism: Flintibacter faecis. Proteins placed by automatic annotation (unreviewed entries).

Sub-pathway: CoA from (R)-pantothenate
Step 1 of 5: pantothenate kinase (EC 2.7.1.33). Genes: coaX (H8S55_03490, A0A8J6IYK2)
  (R)-pantothenate + ATP = (R)-4'-phosphopantothenate + ADP + H(+) [RHEA:16373]
Step 3 of 5: phosphopantothenoylcysteine decarboxylase (EC 4.1.1.36); phosphopantothenate--cysteine ligase (CTP) (EC 6.3.2.5). Genes: coaBC (H8S55_03515, A0A8J6IYP7)
  N-[(R)-4-phosphopantothenoyl]-L-cysteine + H(+) = (R)-4'-phosphopantetheine + CO2 [RHEA:16793]
  (R)-4'-phosphopantothenate + L-cysteine + CTP = N-[(R)-4-phosphopantothenoyl]-L-cysteine + CMP + diphosphate + H(+) [RHEA:19397]
Step 4 of 5: pantetheine-phosphate adenylyltransferase (EC 2.7.7.3). Genes: coaD (H8S55_07360, A0A8J6MAK9)
  (R)-4'-phosphopantetheine + ATP + H(+) = 3'-dephospho-CoA + diphosphate [RHEA:19801]
Step 5 of 5: dephospho-CoA kinase (EC 2.7.1.24). Genes: coaE (H8S55_00215, A0A8J6IWY6)
  3'-dephospho-CoA + ATP = ADP + CoA + H(+) [RHEA:18245]

Pathway: coenzyme A biosynthesis (cofactor biosynthesis) in Flintibacter faecis.
